DUMP biosynthesis in Roseinatronobacter monicus

Class: Pyrimidine metabolism. Proteins placed by automatic annotation (unreviewed entries).

Sub-pathway: dUMP from dCTP (dUTP route)
Step 2 of 2: dUTP diphosphatase (EC 3.6.1.23). Genes: dut (BD293_1416, A0A543KCN5)
  dUTP + H2O = dUMP + diphosphate + H(+) [RHEA:10248]
